# evm.TU.supercontig_1.213 targets

Organism: Carica papaya
Source: PlantRegMap
Method: promoter motif matches that lie in conserved elements or pass the FunTFBS conservation filter

Targets with a functional binding site (FunTFBS) (1):
evm.TU.supercontig_46.65

Targets with a motif in a conserved element (52):
evm.TU.contig_29747, evm.TU.supercontig_1.63, evm.TU.supercontig_11.23, evm.TU.supercontig_111.16, evm.TU.supercontig_119.77, evm.TU.supercontig_14.182, evm.TU.supercontig_140.11, evm.TU.supercontig_146.39, evm.TU.supercontig_1483.1, evm.TU.supercontig_15.140, evm.TU.supercontig_16.169, evm.TU.supercontig_173.7, evm.TU.supercontig_176.2, evm.TU.supercontig_178.38, evm.TU.supercontig_179.28, evm.TU.supercontig_18.130, evm.TU.supercontig_18.70, evm.TU.supercontig_197.7, evm.TU.supercontig_2.380, evm.TU.supercontig_21.189, evm.TU.supercontig_222.13, evm.TU.supercontig_258.3, evm.TU.supercontig_26.275, evm.TU.supercontig_27.95, evm.TU.supercontig_3.178,
evm.TU.supercontig_30.108, evm.TU.supercontig_30.38, evm.TU.supercontig_34.114, evm.TU.supercontig_35.49, evm.TU.supercontig_46.147, evm.TU.supercontig_46.58, evm.TU.supercontig_48.65, evm.TU.supercontig_48.66, evm.TU.supercontig_5.261, evm.TU.supercontig_5.39, evm.TU.supercontig_50.119, evm.TU.supercontig_51.43, evm.TU.supercontig_53.27, evm.TU.supercontig_53.46, evm.TU.supercontig_6.229, evm.TU.supercontig_61.4, evm.TU.supercontig_62.91, evm.TU.supercontig_66.32, evm.TU.supercontig_70.57, evm.TU.supercontig_77.72, evm.TU.supercontig_80.94, evm.TU.supercontig_81.104, evm.TU.supercontig_87.55, evm.TU.supercontig_9.29, evm.TU.supercontig_929.1,
evm.TU.supercontig_98.28, gevm.TU.contig_29343.2
